Organism: Rossellomorea marisflavi 151-25, genome GCF_009806575.1 (Bacilli); 2 of 2 orthologous groups of one pathway present.

- AdhE, Succinate-semialdehyde dehydrogenase (COG1012; EC 1.2.1.16): D5E69_RS01320 (WP_048007277.1, 487 aa), D5E69_RS02520 (WP_048005733.1, 505 aa), D5E69_RS02935 (WP_048006785.1, 481 aa), D5E69_RS05405 (WP_048005317.1, 484 aa), D5E69_RS05900 (WP_249931572.1, 435 aa), D5E69_RS06975 (WP_159129473.1, 472 aa), D5E69_RS17355 (WP_269430724.1, 472 aa), D5E69_RS17370 (WP_048006984.1, 514 aa), D5E69_RS17395 (WP_048013262.1, 506 aa)
  (1) succinate semialdehyde + NADP(+) + H2O = succinate + NADPH + 2 H(+). (2) succinate semialdehyde + NAD(+) + H2O = succinate + NADH + 2 H(+)
- PutA, Proline dehydrogenase (COG0506; EC 1.5.5.2): D5E69_RS17830 (WP_048007069.1, 305 aa)
  L-proline + a quinone = (S)-1-pyrroline-5-carboxylate + a quinol + H(+)

Pathway or system: Proline degradation.
